Pentose and glucuronate interconversions - Alkalihalobacillus sp. LMS39
KEGG pathway alkl00040
Organism: Alkalihalobacillus sp. LMS39 (Prokaryotes > Bacteria > Bacilli > Alkalihalobacillus)
The steps and any description are KEGG's general ones. This genome's genes are matched to them by orthology.
Class: Metabolism > Carbohydrate metabolism

## Galacturonate degradation, bacteria, galacturonate => pyruvate + glyceraldehyde-3P (module M00631, complete in this genome)
1. D-Galacturonate <=> D-Tagaturonate (R01983, EC 5.3.1.12). Catalysed by glucuronate isomerase: uxaC (MM271_17845).
2. D-Tagaturonate => D-Altronate. D-Altronate + NAD+ <=> D-Tagaturonate + NADH + H+ (R02555, EC 1.1.1.58). Catalysed by tagaturonate reductase: MM271_17760.
3. D-Altronate => 2-Dehydro-3-deoxy-D-gluconate. D-Altronate <=> 2-Dehydro-3-deoxy-D-gluconate + H2O (R01540, EC 4.2.1.7). Catalysed by altronate hydrolase: MM271_17765.
4. 2-Dehydro-3-deoxy-D-gluconate <=> 2-Dehydro-3-deoxy-6-phospho-D-gluconate. ATP + 2-Dehydro-3-deoxy-D-gluconate <=> ADP + 2-Dehydro-3-deoxy-6-phospho-D-gluconate (R01541, EC 2.7.1.45). Catalysed by 2-dehydro-3-deoxygluconokinase: MM271_04645.
5. 2-Dehydro-3-deoxy-6-phospho-D-gluconate <=> Pyruvate + D-Glyceraldehyde 3-phosphate. 2-Dehydro-3-deoxy-6-phospho-D-gluconate <=> D-Glyceraldehyde 3-phosphate + Pyruvate (R05605, EC 4.1.2.14). Catalysed by 2-dehydro-3-deoxyphosphogluconate aldolase / (4S)-4-hydroxy-2-oxoglutarate aldolase: MM271_04640.

## Further reactions
  UDP-glucose <=> UDP-glucuronate. UDP-glucose + H2O + 2 NAD+ <=> UDP-glucuronate + 2 NADH + 2 H+ (R00286, EC 1.1.1.22). Catalysed by UDPglucose 6-dehydrogenase: MM271_22240.
  D-Xylulose <=> D-Xylulose 5-phosphate. ATP + D-Xylulose <=> ADP + D-Xylulose 5-phosphate (R01639, EC 2.7.1.17). Catalysed by xylulokinase: xylB (MM271_02330).
  D-Glucose 1-phosphate => UDP-glucose. UTP + D-Glucose 1-phosphate <=> Diphosphate + UDP-glucose (R00289, EC 2.7.7.9). Catalysed by UTP--glucose-1-phosphate uridylyltransferase: galU (MM271_22245), galU (MM271_22380).
  D-Glucuronate <=> D-Fructuronate (R01482, EC 5.3.1.12). Catalysed by glucuronate isomerase: uxaC.
  D-Mannonate <=> 2-Dehydro-3-deoxy-D-gluconate. D-Mannonate <=> 2-Dehydro-3-deoxy-D-gluconate + H2O (R05606, EC 4.2.1.8). Catalysed by mannonate dehydratase: uxuA (MM271_20670).
  L-Xylulose <=> L-Xylulose 1-phosphate. ATP + L-Xylulose <=> ADP + L-Xylulose 1-phosphate (R01902, EC 2.7.1.5). Catalysed by rhamnulokinase: rhaB (MM271_04745).
  D-Xylose => D-Xylonolactone. D-Xylose + NAD+ <=> D-Xylonolactone + NADH + H+ (R01429, EC 1.1.1.121, 1.1.1.175). Catalysed by D-xylose 1-dehydrogenase (NADP+, D-xylono-1,5-lactone-forming): MM271_12440.
  D-Xylose => D-Xylonolactone. D-Xylose + NADP+ <=> D-Xylonolactone + NADPH + H+ (R01430, EC 1.1.1.179). Catalysed by D-xylose 1-dehydrogenase (NADP+, D-xylono-1,5-lactone-forming): MM271_12440.
  D-Xylose <=> D-Xylulose (R01432, EC 5.3.1.5). Catalysed by xylose isomerase: xylA (MM271_02280).
  Xylitol => D-Xylose. Xylitol + Oxygen <=> D-Xylose + Hydrogen peroxide (R07152, EC 1.1.3.41). Catalysed by alditol oxidase: MM271_23545.
  Pectate => 4-(4-Deoxy-alpha-D-gluc-4-enuronosyl)-D-galacturonate. Pectate <=> 4-(4-Deoxy-alpha-D-gluc-4-enuronosyl)-D-galacturonate + Pectate (R02361, EC 4.2.2.2). Catalysed by pectate lyase: MM271_18925.
  5-Dehydro-4-deoxy-D-glucuronate <=> (4S)-4,6-Dihydroxy-2,5-dioxohexanoate (R04383, EC 5.3.1.17). Catalysed by 4-deoxy-L-threo-5-hexosulose-uronate ketol-isomerase: kduI (MM271_04635).
  4-Deoxy-L-threo-hex-4-enopyranuronate <=> 5-Dehydro-4-deoxy-D-glucuronate (R13196, EC 4.2.99.25). Catalysed by unsaturated pyranuronate lyase: MM271_17795.
  2-Dehydro-3-deoxy-D-gluconate <=> (4S)-4,6-Dihydroxy-2,5-dioxohexanoate. 2-Dehydro-3-deoxy-D-gluconate + NAD+ <=> (4S)-4,6-Dihydroxy-2,5-dioxohexanoate + NADH + H+ (R01542, EC 1.1.1.127). Catalysed by 2-dehydro-3-deoxy-D-gluconate 5-dehydrogenase: kduD (MM271_04630).
  D-Ribulose 5-phosphate <=> D-Xylulose 5-phosphate (R01529, EC 5.1.3.1). Catalysed by ribulose-phosphate 3-epimerase: rpe (MM271_16885).
  L-Arabinose <=> L-Ribulose (R01761, EC 5.3.1.4). Catalysed by L-arabinose isomerase: araA (MM271_17730).
  L-Ribulose 5-phosphate <=> D-Xylulose 5-phosphate (R05850, EC 5.1.3.4). Catalysed by L-ribulose-5-phosphate 4-epimerase: araD (MM271_17735).

## Modules complete in this genome
  Galacturonate degradation, bacteria, galacturonate => pyruvate + glyceraldehyde-3P (M00631)
